Biosynthesis of various plant secondary metabolites - Uruburuella testudinis
KEGG pathway ute00999
Organism: Uruburuella testudinis (Prokaryotes > Bacteria > Betaproteobacteria > Uruburuella)
Genes are placed on KEGG's reference pathway by orthology. The organism may not use every step.
Only part of this genome's gene assignments is listed here.
Class: Metabolism > Biosynthesis of other secondary metabolites

Reactions:
L-Methionine => S-Adenosyl-L-methionine. Orthophosphate + Diphosphate + S-Adenosyl-L-methionine <=> ATP + L-Methionine + H2O (R00177, EC 2.5.1.6). Catalysed by S-adenosylmethionine synthetase: metK (LVJ83_12575).
3-Dehydroshikimate => 3,5-Dehydroshikimate. 3-Dehydroshikimate + NADP+ <=> 3,5-Dehydroshikimate + NADPH + H+ (R12885, EC 1.1.1.25). Catalysed by shikimate dehydrogenase: aroE (LVJ83_12030).
